MapMan bin: signalling > calcium;signalling > in sugar and nutrient physiology;protein > postranslational modification > kinase;protein > postranslational modification;protein > synthesis > ribosome biogenesis
Species: Chlamydomonas reinhardtii
Database: MapMan bin assignment (MapMan 3, JGI v5.5)
Parent bin: signalling > calcium;signalling > in sugar and nutrient physiology;protein > postranslational modification > kinase;protein > postranslational modification;protein > synthesis

Genes assigned to this bin (1):
- CHLRE_01g034900v5 (uncharacterized protein)
